# Vesicle trafficking > endocytic trafficking > Retromer-mediated protein recycling

Organism: Chlamydomonas reinhardtii
Source: MapMan bin assignment (PLAZA 5.0)

Vesicle trafficking > endocytic trafficking > Retromer-mediated protein recycling > Retromer complex (3):
- CHLRE_09g414200v5 (uncharacterized protein)
- CHLRE_12g499900v5 (uncharacterized protein)
- CHLRE_01g029650v5 (uncharacterized protein)

Vesicle trafficking > endocytic trafficking > Retromer-mediated protein recycling > regulatory factor (SNX1) (1):
CHLRE_06g281050v5

Vesicle trafficking > endocytic trafficking > Retromer-mediated protein recycling > regulatory factor (SNX2) (3):
CHLRE_02g095102v5 CHLRE_07g326450v5 CHLRE_10g462300v5

Vesicle trafficking > endocytic trafficking > Retromer-mediated protein recycling > BLOC-1 regulatory complex (1):
CHLRE_01g021000v5

Identifier: 22.4.2
Parent bin: Vesicle trafficking > endocytic trafficking
Child terms with annotated genes: Vesicle trafficking > endocytic trafficking > Retromer-mediated protein recycling > Retromer complex (3); Vesicle trafficking > endocytic trafficking > Retromer-mediated protein recycling > regulatory factor (SNX1) (1); Vesicle trafficking > endocytic trafficking > Retromer-mediated protein recycling > regulatory factor (SNX2) (3); Vesicle trafficking > endocytic trafficking > Retromer-mediated protein recycling > BLOC-1 regulatory complex (1)
